Organism: Halobiforma nitratireducens JCM 10879. Proteins placed by automatic annotation (unreviewed entries).

Member: purine-nucleoside phosphorylase (EC 2.4.2.1). Genes: C446_04465 (M0MBZ9)
  a purine D-ribonucleoside + phosphate = a purine nucleobase + alpha-D-ribose 1-phosphate [RHEA:19805]

Pathway: purine nucleoside salvage (purine metabolism) in Halobiforma nitratireducens JCM 10879.
